Organism: Gallus gallus

Ligands in cell-cell communication lists:
NPFF: listed by ConnectomeDB2025; inferred from the human pair; PMID 11024015, 11481330, 12242085, 17011599
NPVF: listed by ConnectomeDB2025; inferred from the human pair; PMID 11481330
PRLH: listed by ConnectomeDB2025; inferred from the human pair; PMID 23911743
QRFP: listed by ConnectomeDB2025; inferred from the human pair; PMID 23911743

Receptor: NPFFR1